Gluconeogenesis in Nocardia veterana

Class: Carbohydrate biosynthesis. Proteins placed by automatic annotation (unreviewed entries).

Member: phosphoenolpyruvate carboxykinase (GTP) (EC 4.1.1.32). Genes: pckG (HGA07_08760, A0A7X6LWC2)
  oxaloacetate + GTP = phosphoenolpyruvate + GDP + CO2 [RHEA:10388]
Member: fructose-bisphosphatase (EC 3.1.3.11). Genes: glpX (HGA07_18950, A0A7X6M1H9)
  beta-D-fructose 1,6-bisphosphate + H2O = beta-D-fructose 6-phosphate + phosphate [RHEA:11064]
Member: pyruvate, water dikinase (EC 2.7.9.2). Genes: ppsA (HGA07_23265, A0A7X6M2G4)
  pyruvate + ATP + H2O = phosphoenolpyruvate + AMP + phosphate + 2 H(+) [RHEA:11364]
Member: glucose-6-phosphate isomerase (EC 5.3.1.9). Genes: pgi (HGA07_04945, A0A7X6LW04)
  alpha-D-glucose 6-phosphate = beta-D-fructose 6-phosphate [RHEA:11816]
Member: triose-phosphate isomerase (EC 5.3.1.1). Genes: tpiA (HGA07_14785, A0A7X6LZ74)
  D-glyceraldehyde 3-phosphate = dihydroxyacetone phosphate [RHEA:18585]
Member: pyruvate carboxylase (EC 6.4.1.1). Genes: HGA07_03815 (A0A7X6LUG5)
  hydrogencarbonate + pyruvate + ATP = oxaloacetate + ADP + phosphate + H(+) [RHEA:20844]
